AMP biosynthesis via de novo pathway in Apibacter adventoris

Class: Purine metabolism. Proteins placed by automatic annotation (unreviewed entries).

Sub-pathway: AMP from IMP
Step 1 of 2: adenylosuccinate synthase (EC 6.3.4.4). Genes: purA (C4S77_08240, A0A2S8AB15)
  IMP + L-aspartate + GTP = N(6)-(1,2-dicarboxyethyl)-AMP + GDP + phosphate + 2 H(+) [RHEA:15753]
Step 2 of 2: adenylosuccinate lyase (EC 4.3.2.2). Genes: C4S77_08925 (A0A2S8A8S1)
  (2S)-2-[5-amino-1-(5-phospho-beta-D-ribosyl)imidazole-4-carboxamido]succinate = 5-amino-1-(5-phospho-beta-D-ribosyl)imidazole-4-carboxamide + fumarate [RHEA:23920]
  N(6)-(1,2-dicarboxyethyl)-AMP = fumarate + AMP [RHEA:16853]
